AGORA2 Enterococcus gallinarum ERR2221347: Glutamate metabolism
Organism: Enterococcus gallinarum ERR2221347
6 reactions and 7 genes.

- 2-Oxoglutarate + D-alanine ⇌ D-Glutamate + Pyruvate in the cytosol. D-alanine transaminase (EC 2.6.1.21), encoded by ERR2221347.contigs.RAST.CDS.1591. MetaNetX MNXR629.
- D-Glutamate ⇌ L-glutamate in the cytosol. glutamate racemase (EC 5.1.1.3), encoded by ERR2221347.contigs.RAST.CDS.1630. MetaNetX MNXR31606.
- ATP + L-glutamate + Ammonium → ADP + L-glutamine + H+ + phosphate in the cytosol. Glutamine Synthetase (EC 6.3.1.2), encoded by ERR2221347.contigs.RAST.CDS.481. Rhea 16172; KEGG R00253; MetaNetX MNXR100024.
- 2 L-glutamate + NADP+ ⇌ 2-Oxoglutarate + L-glutamine + H+ + NADPH in the cytosol. L-Glutamate:NADP+ oxidoreductase (transaminating) (EC 1.4.1.13), encoded by ERR2221347.contigs.RAST.CDS.2497 and ERR2221347.contigs.RAST.CDS.2498. MetaNetX MNXR31609.
- L-glutamate + H2O + NADP+ ⇌ 2-Oxoglutarate + H+ + NADPH + Ammonium in the cytosol. glutamate dehydrogenase (NADP) (EC 1.4.1.4), encoded by ERR2221347.contigs.RAST.CDS.2594. MetaNetX MNXR82980.
- L-glutamate + H+ → 4-Aminobutanoate + CO2 in the cytosol. Glutamate Decarboxylase (EC 4.1.1.15), encoded by ERR2221347.contigs.RAST.CDS.1120. Rhea 17788; KEGG R00261; MetaNetX MNXR95942.